Type II secretion/Type IV pili in Candidatus Dadabacteria bacterium

Genome GCA_014075295.1 (Other_Bacteria); 9 of 27 orthologous groups present.

- FimT, Type IV pilus assembly protein FimT or FimU (COG4970): GKS04_01870 (QMU55937.1, 56 aa)
- GspE, Type II secretion system/type IV pilus assembly ATPase GspE/PulE/PilB (COG2804): GKS04_02280 (QMU56009.1, 527 aa)
- GspF, Type II secretion system/type IV pilus membrane platform protein GspF/PulF/PilC (COG1459): GKS04_02285 (QMU56010.1, 371 aa)
- GspL, Type II secretion system/type IV pilus alignment protein GspL/PulL/PilM (COG4972): GKS04_05300 (QMU56539.1, 360 aa)
- GspO, Type II secretion system/type IV prepilin peptidase GspO/PulO/PilD (COG1989): GKS04_03375 (QMU56206.1, 259 aa)
- GspO, Type II secretion system/type IV prepilin peptidase GspO/PulO/PilD (COG2165): GKS04_01880 (QMU55939.1, 227 aa), GKS04_02380 (QMU56028.1, 217 aa)
- ComE, Type II secretion system/DNA uptake membrane channel ComE/HofQ (COG4796): GKS04_05290 (QMU56537.1, 464 aa)
- PilF, Type IV pilus assembly pilotin PilF, contains TPR repeats (COG3063): GKS04_02840 (QMU56112.1, 262 aa)
- PilV, Type IV pilus minor pilin/pseudopilin PilV (COG4967): GKS04_01885 (QMU55940.1, 141 aa)
Not found in this genome: EpsS (COG6003), GspC (COG3031), GspD (COG1450), GspM (COG3166), GspN (COG6001), GspS (COG6002), PulJ (COG4795), PilO (COG3167), FimV (COG3170), PilA (COG4969), PilE (COG4968), PilJ (COG6004), PilT (COG2805), PilW (COG4966), PilX (COG4726), PilY1 (COG3419), PilX2 (COG6006), PilY2 (COG6005)
